One subsystem of AGORA2 Paeniclostridium sordellii W2967, a genome-scale metabolic model of Paeniclostridium sordellii W2967, version 2.01: 16 reactions and 34 genes.
Reactions are grouped by the subsystem they have in other AGORA2 strains.

1. 5-Aminopentanoate:lipoate oxidoreductase (cyclizing), EC 1.4.1.12, 1.21.4.1
   5-Aminopentanoate + Lipoate <-> dihydrolipoate + H+ + D-proline  (cytoplasm)
   Genes: Paeniclostridium_sordellii_W2967__.RAST.CDS.2602 or Paeniclostridium_sordellii_W2967__.RAST.CDS.2601 or Paeniclostridium_sordellii_W2967__.RAST.CDS.2604 or Paeniclostridium_sordellii_W2967__.RAST.CDS.2599 or Paeniclostridium_sordellii_W2967__.RAST.CDS.2600 or Paeniclostridium_sordellii_W2967__.RAST.CDS.2600 or Paeniclostridium_sordellii_W2967__.RAST.CDS.2604 or Paeniclostridium_sordellii_W2967__.RAST.CDS.2599
   MetaNetX MNXR7652

2. proline racemase, EC 5.1.1.4
   L-proline <-> D-proline  (cytoplasm)
   Genes: Paeniclostridium_sordellii_W2967__.RAST.CDS.2598
   MetaNetX MNXR5681

3. 5-deoxyadenosine nuclosidase
   5-Deoxyadenosine + H2O -> 5-deoxyribose + Adenine  (cytoplasm)

4. Adenosylmethionine Decarboxylase, EC 4.1.1.50
   S-Adenosyl-L-methionine + H+ -> S-Adenosylmethioninamine + CO2  (cytoplasm)
   Genes: Paeniclostridium_sordellii_W2967__.RAST.CDS.1432
   Rhea 15984; KEGG R00178; MetaNetX MNXR95455

5. Arginine deiminase, EC 3.5.3.6
   L-arginine + H2O -> L-citrulline + Ammonium  (cytoplasm)
   Genes: Paeniclostridium_sordellii_W2967__.RAST.CDS.1441 or Paeniclostridium_sordellii_W2967__.RAST.CDS.581
   MetaNetX MNXR81722

6. arginine decarboxylase, EC 4.1.1.19
   L-arginine + H+ -> agmatinium(2+) + CO2  (cytoplasm)
   Genes: Paeniclostridium_sordellii_W2967__.RAST.CDS.1433
   MetaNetX MNXR778

7. agmatinase, EC 3.5.3.11
   agmatinium(2+) + H2O -> Putrescine + Urea  (cytoplasm)
   Genes: Paeniclostridium_sordellii_W2967__.RAST.CDS.1430
   MetaNetX MNXR558

8. urease, EC 3.5.1.5
   H2O + 2 H+ + Urea -> CO2 + 2 Ammonium  (cytoplasm)
   Genes: (Paeniclostridium_sordellii_W2967__.RAST.CDS.496 and Paeniclostridium_sordellii_W2967__.RAST.CDS.497 and Paeniclostridium_sordellii_W2967__.RAST.CDS.498) or (Paeniclostridium_sordellii_W2967__.RAST.CDS.494 and unknown gene and Paeniclostridium_sordellii_W2967__.RAST.CDS.492 and Paeniclostridium_sordellii_W2967__.RAST.CDS.493)
   MetaNetX MNXR84402

9. Carbamate kinase, EC 2.7.2.2
   ATP + CO2 + Ammonium <-> ADP + Carbamoyl phosphate + 2 H+  (cytoplasm)
   Genes: Paeniclostridium_sordellii_W2967__.RAST.CDS.1439 or Paeniclostridium_sordellii_W2967__.RAST.CDS.579
   MetaNetX MNXR81878

10. L-Erythro-4-Hydroxyglutamate:2-Oxoglutarate Aminotransferase, EC 2.6.1.1
   2-Oxoglutarate + erythro-4-hydroxy-L-glutamate(1-) -> 4-hydroxy-2-oxoglutarate(2-) + L-glutamate  (cytoplasm)
   Genes: Paeniclostridium_sordellii_W2967__.RAST.CDS.2248 or Paeniclostridium_sordellii_W2967__.RAST.CDS.207 or Paeniclostridium_sordellii_W2967__.RAST.CDS.2068 or Paeniclostridium_sordellii_W2967__.RAST.CDS.2427 or Paeniclostridium_sordellii_W2967__.RAST.CDS.1837 or Paeniclostridium_sordellii_W2967__.RAST.CDS.1743 or Paeniclostridium_sordellii_W2967__.RAST.CDS.1497 or Paeniclostridium_sordellii_W2967__.RAST.CDS.3280 or Paeniclostridium_sordellii_W2967__.RAST.CDS.2524
   MetaNetX MNXR33771

11. methylthioadenosine nucleosidase, EC 3.2.2.16
   5-Methylthioadenosine + H2O -> 5-Methylthio-D-ribose + Adenine  (cytoplasm)
   Genes: (Paeniclostridium_sordellii_W2967__.RAST.CDS.1948 or Paeniclostridium_sordellii_W2967__.RAST.CDS.1110 or Paeniclostridium_sordellii_W2967__.RAST.CDS.1375 or Paeniclostridium_sordellii_W2967__.RAST.CDS.1218) and (Paeniclostridium_sordellii_W2967__.RAST.CDS.1218 or Paeniclostridium_sordellii_W2967__.RAST.CDS.1375 or Paeniclostridium_sordellii_W2967__.RAST.CDS.1110 or Paeniclostridium_sordellii_W2967__.RAST.CDS.1948)
   MetaNetX MNXR3638

12. ornithine cyclodeaminase, EC 4.3.1.12
   Ornithine -> Ammonium + L-proline  (cytoplasm)
   Genes: Paeniclostridium_sordellii_W2967__.RAST.CDS.2986
   MetaNetX MNXR83536

13. L-ProlineNADP+ 5-oxidoreductase, EC 1.5.1.2
   NADP+ + L-proline <-> 1-Pyrroline-5-carboxylate + 2 H+ + NADPH  (cytoplasm)
   Genes: Paeniclostridium_sordellii_W2967__.RAST.CDS.3068
   MetaNetX MNXR7299

14. L-ProlineNAD+ 5-Oxidoreductase, EC 1.5.1.2, 1.5.99.8
   NAD+ + L-proline -> 1-Pyrroline-5-carboxylate + 2 H+ + NADH  (cytoplasm)
   Genes: Paeniclostridium_sordellii_W2967__.RAST.CDS.3068
   Rhea 14108; KEGG R01248; MetaNetX MNXR102303

15. Proline Dehydrogenase, EC 1.5.-.-, 1.5.99.8
   FAD + L-proline -> 1-Pyrroline-5-carboxylate + FADH2 + H+  (cytoplasm)
   KEGG R10507; MetaNetX MNXR103187

16. Proline dehydrogenase (trans-4-Hydroxy-L-proline), EC 1.5.99.8
   trans-4-hydroxy-L-proline + FAD <-> L-1-Pyrroline-3-hydroxy-5-carboxylate + FADH2 + H+  (cytoplasm)
   MetaNetX MNXR85051

Genes: Paeniclostridium_sordellii_W2967__.RAST.CDS.2602, Paeniclostridium_sordellii_W2967__.RAST.CDS.2601, Paeniclostridium_sordellii_W2967__.RAST.CDS.2604, Paeniclostridium_sordellii_W2967__.RAST.CDS.2599, Paeniclostridium_sordellii_W2967__.RAST.CDS.2600, Paeniclostridium_sordellii_W2967__.RAST.CDS.1432, Paeniclostridium_sordellii_W2967__.RAST.CDS.1430, Paeniclostridium_sordellii_W2967__.RAST.CDS.1441, Paeniclostridium_sordellii_W2967__.RAST.CDS.581, Paeniclostridium_sordellii_W2967__.RAST.CDS.1433, Paeniclostridium_sordellii_W2967__.RAST.CDS.1439, Paeniclostridium_sordellii_W2967__.RAST.CDS.579, Paeniclostridium_sordellii_W2967__.RAST.CDS.2248, Paeniclostridium_sordellii_W2967__.RAST.CDS.207, Paeniclostridium_sordellii_W2967__.RAST.CDS.2068, Paeniclostridium_sordellii_W2967__.RAST.CDS.2427, Paeniclostridium_sordellii_W2967__.RAST.CDS.1837, Paeniclostridium_sordellii_W2967__.RAST.CDS.1743, Paeniclostridium_sordellii_W2967__.RAST.CDS.1497, Paeniclostridium_sordellii_W2967__.RAST.CDS.3280, Paeniclostridium_sordellii_W2967__.RAST.CDS.2524, Paeniclostridium_sordellii_W2967__.RAST.CDS.1948, Paeniclostridium_sordellii_W2967__.RAST.CDS.1110, Paeniclostridium_sordellii_W2967__.RAST.CDS.1375, Paeniclostridium_sordellii_W2967__.RAST.CDS.1218, Paeniclostridium_sordellii_W2967__.RAST.CDS.2986, Paeniclostridium_sordellii_W2967__.RAST.CDS.3068, Paeniclostridium_sordellii_W2967__.RAST.CDS.2598, Paeniclostridium_sordellii_W2967__.RAST.CDS.496, Paeniclostridium_sordellii_W2967__.RAST.CDS.497, Paeniclostridium_sordellii_W2967__.RAST.CDS.498, Paeniclostridium_sordellii_W2967__.RAST.CDS.494, Paeniclostridium_sordellii_W2967__.RAST.CDS.492, Paeniclostridium_sordellii_W2967__.RAST.CDS.493

Subsystem: Arginine and proline metabolism